MapMan bin: RNA processing > organelle machinery > RNA modification > rRNA methylation
Species: Lactuca sativa
Database: MapMan bin assignment (PLAZA 5.0)
Identifier: 16.11.3.2
Parent bin: RNA processing > organelle machinery > RNA modification
Child terms with annotated genes: RNA processing > organelle machinery > RNA modification > rRNA methylation > rRNA methyltransferase (CMAL) (1)

RNA processing > organelle machinery > RNA modification > rRNA methylation > rRNA methyltransferase (CMAL) (1):
- Lsat_1_v5_gn_3_25521
